Ascorbate and aldarate metabolism - Thalassomonas haliotis
KEGG pathway that00053
Organism: Thalassomonas haliotis (Prokaryotes > Bacteria > other Gammaproteobacteria > Thalassomonas)
Projected from a reference pathway through KEGG orthologs, so not all of it need apply to this organism.
Class: Metabolism > Carbohydrate metabolism

UDP-GlcA/GalA biosynthesis, UDP-Glc => UDP-GlcA => UDP-GalA (module M00999, complete in this genome)
1) UDP-glucose => UDP-glucuronate. UDP-glucose + H2O + 2 NAD+ <=> UDP-glucuronate + 2 NADH + 2 H+ (R00286, EC 1.1.1.22). Catalysed by UDPglucose 6-dehydrogenase: H3N35_07625.
2) UDP-glucuronate <=> UDP-D-galacturonate (R01385, EC 5.1.3.6). Catalysed by UDP-glucuronate 4-epimerase: H3N35_01905.

Modules complete in this genome
- UDP-GlcA/GalA biosynthesis, UDP-Glc => UDP-GlcA => UDP-GalA (M00999)
